L-valine biosynthesis in Vigna unguiculata

Class: Amino-acid biosynthesis. Proteins placed by automatic annotation (unreviewed entries).

Sub-pathway: L-valine from pyruvate
Step 1 of 4: acetolactate synthase (EC 2.2.1.6). Genes: DEO72_LG1g361 (A0A4D6KJP3), DEO72_LG11g1816 (A0A4D6NLW4)
  2 pyruvate + H(+) = (2S)-2-acetolactate + CO2 [RHEA:25249]
Step 2 of 4: ketol-acid reductoisomerase (NADP(+)) (EC 1.1.1.86); ketol-acid reductoisomerase [NAD(P)(+)] (EC 1.1.1.383). Genes: DEO72_LG10g969 (A0A4D6N7M1)
  (2R)-2,3-dihydroxy-3-methylbutanoate + NADP(+) = (2S)-2-acetolactate + NADPH + H(+) [RHEA:22068]
  (2R,3R)-2,3-dihydroxy-3-methylpentanoate + NADP(+) = (S)-2-ethyl-2-hydroxy-3-oxobutanoate + NADPH + H(+) [RHEA:13493]
Step 3 of 4: dihydroxy-acid dehydratase (EC 4.2.1.9). Genes: DEO72_LG1g711 (A0A4D6KPR9)
  (2R)-2,3-dihydroxy-3-methylbutanoate = 3-methyl-2-oxobutanoate + H2O [RHEA:24809]
  (2R,3R)-2,3-dihydroxy-3-methylpentanoate = (S)-3-methyl-2-oxopentanoate + H2O [RHEA:27694]

Not placed at a step:
Other members. Genes: DEO72_LG2g4936 (A0A4D6L7U6)
